Glycogen metabolism in Delphinapterus leucas

Class: Glycan biosynthesis. Proteins placed by automatic annotation (unreviewed entries).

Other members. Genes: PHKB (A0A2Y9LN36), PHKA2 (A0A2Y9MFY2), PHKA1 (A0A2Y9MGA2)
